A KEGG organism pathway
Organism: Xenorhabdus poinarii (Prokaryotes > Bacteria > Enterobacteria > Xenorhabdus)
Derived from the reference map by orthology, which does not show that the pathway is active here.

## Reaction sequence 1
1) 5-Phospho-alpha-D-ribose 1-diphosphate <=> 1-(5-Phospho-D-ribosyl)-ATP. 1-(5-Phospho-D-ribosyl)-ATP + Diphosphate <=> ATP + 5-Phospho-alpha-D-ribose 1-diphosphate (R01071, EC 2.4.2.17). Catalysed by ATP phosphoribosyltransferase: hisG (XPG1_2248).
2) 1-(5-Phospho-D-ribosyl)-ATP => Phosphoribosyl-AMP. 1-(5-Phospho-D-ribosyl)-ATP + H2O <=> Phosphoribosyl-AMP + Diphosphate (R04035, EC 3.6.1.31). Catalysed by phosphoribosyl-AMP cyclohydrolase / phosphoribosyl-ATP pyrophosphohydrolase: hisI (XPG1_2255).
3) Phosphoribosyl-AMP => 5-(5-Phospho-D-ribosylaminoformimino)-1-(5-phosphoribosyl)-imidazole-4-carboxamide. Phosphoribosyl-AMP + H2O <=> 5-(5-Phospho-D-ribosylaminoformimino)-1-(5-phosphoribosyl)-imidazole-4-carboxamide (R04037, EC 3.5.4.19). Catalysed by phosphoribosyl-AMP cyclohydrolase / phosphoribosyl-ATP pyrophosphohydrolase: hisI.
4) 5-(5-Phospho-D-ribosylaminoformimino)-1-(5-phosphoribosyl)-imidazole-4-carboxamide <=> N-(5'-Phospho-D-1'-ribulosylformimino)-5-amino-1-(5''-phospho-D-ribosyl)-4-imidazolecarboxamide (R04640, EC 5.3.1.16). Catalysed by phosphoribosylformimino-5-aminoimidazole carboxamide ribotide isomerase: hisA (XPG1_2253).
5) N-(5'-Phospho-D-1'-ribulosylformimino)-5-amino-1-(5''-phospho-D-ribosyl)-4-imidazolecarboxamide => D-erythro-1-(Imidazol-4-yl)glycerol 3-phosphate. N-(5'-Phospho-D-1'-ribulosylformimino)-5-amino-1-(5''-phospho-D-ribosyl)-4-imidazolecarboxamide + L-Glutamine <=> D-erythro-1-(Imidazol-4-yl)glycerol 3-phosphate + 1-(5'-Phosphoribosyl)-5-amino-4-imidazolecarboxamide + L-Glutamate (R04558, EC 4.3.2.10). Catalysed by imidazole glycerol-phosphate synthase subunit HisF: hisF (XPG1_2254); imidazole glycerol-phosphate synthase subunit HisH: hisH (XPG1_2252).
6) D-erythro-1-(Imidazol-4-yl)glycerol 3-phosphate => 3-(Imidazol-4-yl)-2-oxopropyl phosphate. D-erythro-1-(Imidazol-4-yl)glycerol 3-phosphate <=> 3-(Imidazol-4-yl)-2-oxopropyl phosphate + H2O (R03457, EC 4.2.1.19). Catalysed by imidazoleglycerol-phosphate dehydratase / histidinol-phosphatase: hisB (XPG1_2251).
7) 3-(Imidazol-4-yl)-2-oxopropyl phosphate <=> L-Histidinol phosphate. L-Histidinol phosphate + 2-Oxoglutarate <=> 3-(Imidazol-4-yl)-2-oxopropyl phosphate + L-Glutamate (R03243, EC 2.6.1.9). Catalysed by histidinol-phosphate aminotransferase: hisC (XPG1_2250).
8) L-Histidinol phosphate => L-Histidinol. L-Histidinol phosphate + H2O <=> L-Histidinol + Orthophosphate (R03013, EC 3.1.3.15). Catalysed by imidazoleglycerol-phosphate dehydratase / histidinol-phosphatase: hisB; histidinol-phosphatase: XPG1_2384.
9) L-Histidinol => L-Histidinal. L-Histidinol + NAD+ <=> L-Histidinal + NADH + H+ (R03012, EC 1.1.1.23). Catalysed by histidinol dehydrogenase: hisD (XPG1_2249).
10) L-Histidinal => L-Histidine. L-Histidinal + H2O + NAD+ <=> L-Histidine + NADH + H+ (R01163, EC 1.1.1.23). Catalysed by histidinol dehydrogenase: hisD.

## Reaction sequence 2 (genes listed for only part of it)
1) L-Histidine => Urocanate. L-Histidine <=> Urocanate + Ammonia (R01168, EC 4.3.1.3). Catalysed by histidine ammonia-lyase: hutH (XPG1_1177).
2) Urocanate => 4-Imidazolone-5-propanoate. 4-Imidazolone-5-propanoate <=> Urocanate + H2O (R02914, EC 4.2.1.49). Catalysed by urocanate hydratase: hutU (XPG1_1176).
3) 4-Imidazolone-5-propanoate => N-Formimino-L-glutamate. 4-Imidazolone-5-propanoate + H2O <=> N-Formimino-L-glutamate (R02288, EC 3.5.2.7). Catalysed by imidazolonepropionase: hutI (XPG1_1173).
4) N-Formimino-L-glutamate => N-Formyl-L-glutamate. Reaction R02286. No gene is listed for this step.
5) N-Formyl-L-glutamate => L-Glutamate. Reaction R00525. No gene is listed for this step.
* Alternative to steps 4-5: N-Formimino-L-glutamate => L-Glutamate. N-Formimino-L-glutamate + H2O <=> L-Glutamate + Formamide (R02285, EC 3.5.3.8). Catalysed by formiminoglutamase: hutG (XPG1_1174).

## Further reactions
* L-Glutamate + L-Cysteine => gamma-L-Glutamyl-L-cysteine. ATP + L-Glutamate + L-Cysteine <=> ADP + Orthophosphate + gamma-L-Glutamyl-L-cysteine (R00894, EC 6.3.2.2). Catalysed by glutamate---cysteine ligase: gshA (XPG1_2484).
* Imidazole-4-acetaldehyde => Imidazole-4-acetate. Imidazole-4-acetaldehyde + NAD+ + H2O <=> Imidazole-4-acetate + NADH + H+ (R04065, EC 1.2.1.3). Catalysed by aldehyde dehydrogenase (NAD+): aldA (XPG1_0638).
* L-Histidine => Histamine. L-Histidine <=> Histamine + CO2 (R01167, EC 4.1.1.22). Catalysed by histidine decarboxylase: hdc (XPG1_1072).

Name of this pathway: Histidine metabolism - Xenorhabdus poinarii
KEGG pathway xpo00340
Class: Metabolism > Amino acid metabolism

## Modules complete in this genome
* Histidine biosynthesis, PRPP => histidine (M00026)
* Histidine degradation, histidine => N-formiminoglutamate => glutamate (M00045)
